L-threonine biosynthesis in Methylomonas methanica MC09

Class: Amino-acid biosynthesis. Proteins placed by automatic annotation (unreviewed entries).

Sub-pathway: L-threonine from L-aspartate
Step 1 of 5: aspartate kinase (EC 2.7.2.4). Genes: Metme_0764 (G0A5S8)
  L-aspartate + ATP = 4-phospho-L-aspartate + ADP [RHEA:23776]
Step 2 of 5: aspartate-semialdehyde dehydrogenase (EC 1.2.1.11). Genes: asd (Metme_4023, F9ZZI3)
  L-aspartate 4-semialdehyde + phosphate + NADP(+) = 4-phospho-L-aspartate + NADPH + H(+) [RHEA:24284]
Step 3 of 5: homoserine dehydrogenase (EC 1.1.1.3). Genes: Metme_2838 (G0A080)
  L-homoserine + NAD(+) = L-aspartate 4-semialdehyde + NADH + H(+) [RHEA:15757]
Step 5 of 5: threonine synthase (EC 4.2.3.1). Genes: Metme_2837 (G0A079)
  O-phospho-L-homoserine + H2O = L-threonine + phosphate [RHEA:10840]
